Organism: Roseicyclus persicicus. Proteins placed by automatic annotation (unreviewed entries).

Sub-pathway: iminoaspartate from L-aspartate (dehydrogenase route)
Step 1 of 1: aspartate dehydrogenase (EC 1.4.1.21). Genes: nadX (HCU73_01145, A0A7X6JVC2)
  L-aspartate + NAD(+) + H2O = oxaloacetate + NH4(+) + NADH + H(+) [RHEA:11788]
  L-aspartate + NADP(+) + H2O = oxaloacetate + NH4(+) + NADPH + H(+) [RHEA:11784]

Sub-pathway: nicotinate D-ribonucleotide from nicotinate
Step 1 of 1: nicotinate phosphoribosyltransferase (EC 6.3.4.21). Genes: pncB (HCU73_11935, A0A7X6JZ98)
  5-phospho-alpha-D-ribose 1-diphosphate + nicotinate + ATP + H2O = nicotinate beta-D-ribonucleotide + ADP + phosphate + diphosphate [RHEA:36163]

Sub-pathway: deamido-NAD(+) from nicotinate D-ribonucleotide
Step 1 of 1: nicotinate-nucleotide adenylyltransferase (EC 2.7.7.18). Genes: nadD (HCU73_00945, A0A7X6GVH7)
  nicotinate beta-D-ribonucleotide + ATP + H(+) = deamido-NAD(+) + diphosphate [RHEA:22860]

Sub-pathway: NAD(+) from deamido-NAD(+) (L-Gln route)
Step 1 of 1: NAD(+) synthase (glutamine-hydrolyzing) (EC 6.3.5.1). Genes: nadE (HCU73_06680, A0A7X6H008)
  deamido-NAD(+) + L-glutamine + ATP + H2O = L-glutamate + AMP + diphosphate + NAD(+) + H(+) [RHEA:24384]

Sub-pathway: quinolinate from L-kynurenine
Step 2 of 3: kynureninase (EC 3.7.1.3). Genes: kynU (HCU73_14080, A0A7X6JYD9)
  3-hydroxy-L-kynurenine + H2O = 3-hydroxyanthranilate + L-alanine + H(+) [RHEA:25143]
  L-kynurenine + H2O = anthranilate + L-alanine + H(+) [RHEA:16813]

Pathway: NAD(+) biosynthesis (cofactor biosynthesis) in Roseicyclus persicicus.
